# fgf4
Organism: Xenopus tropicalis

Receptors in cell-cell communication lists:
1. fgfr1: listed by ConnectomeDB2025; inferred from the human pair; PMID 11486033
2. fgfr2: listed by ConnectomeDB2025; inferred from the human pair; PMID 11486033
3. fgfr3: listed by ConnectomeDB2025; inferred from the human pair; PMID 11486033
4. fgfr4: listed by ConnectomeDB2025; inferred from the human pair; PMID 8663044
5. fgfrl1: listed by ConnectomeDB2025; inferred from the human pair; PMID 19920134
6. nrp1: listed by ConnectomeDB2025; inferred from the human pair; PMID 15695515